# External stimuli response > temperature

Organism: Physcomitrium patens
Source: MapMan bin assignment (MapMan store resource 542)

External stimuli response > temperature > sensing and signalling (13):
pp3c10_12300v3.1 pp3c11_1950v3.1 pp3c12_9240v3.1 pp3c16_18760v3.1 pp3c21_3370v3.1 pp3c25_2610v3.1 pp3c27_7830v3.1 pp3c3_23790v3.1 pp3c3_26950v3.1 pp3c4_10780v3.1 pp3c4_15350v3.1 pp3c4_15760v3.1 pp3c7_24190v3.1

External stimuli response > temperature > heat response (7):
- pp3c8_12320v3.1
- pp3c2_9580v3.1
- pp3c16_6180v3.1
- pp3c7_7720v3.1
- pp3c1_32480v3.1
- pp3c19_4790v3.1
- pp3c24_9060v3.1

External stimuli response > temperature > cold response (9):
pp3c5_6070v3.1, pp3s42_340v3.1, pp3c1_20960v3.1, pp3c10_4280v3.1, pp3c5_7880v3.2, pp3c2_16410v3.1, pp3c6_23240v3.1, pp3c5_7920v3.1, pp3s42_344v3.1

Identifier: 26.4
Parent bin: External stimuli response
Child terms with annotated genes: External stimuli response > temperature > sensing and signalling (13); External stimuli response > temperature > heat response (7); External stimuli response > temperature > cold response (9)
